# Cysteine and methionine metabolism - Prunus avium (sweet cherry)
KEGG pathway pavi00270
Organism: Prunus avium (sweet cherry) (Eukaryotes > Plants > Eudicots > Rose family)
Projected from a reference pathway through KEGG orthologs, so not all of it need apply to this organism.
Class: Metabolism > Amino acid metabolism

Cysteine and methionine are sulfur-containing amino acids. Cysteine is synthesized from serine through different pathways in different organism groups. In bacteria and plants, cysteine is converted from serine (via acetylserine) by transfer of hydrogen sulfide. In animals, methionine-derived homocysteine is used as sulfur source and its condensation product with serine (cystathionine) is converted to cysteine. Cysteine is metabolized to pyruvate in multiple routes. Methionine is an essential amino acid, which animals cannot synthesize. In bacteria and plants, methionine is synthesized from aspartate. S-Adenosylmethionine (SAM), synthesized from methionine and ATP, is a methyl group donor in many important transfer reactions including DNA methylation for regulation of gene expression. SAM may also be used to regenerate methionine in the methionine salvage pathway.

Methionine salvage pathway (module M00034, complete in this genome):
Step 1: L-Methionine => S-Adenosyl-L-methionine. Orthophosphate + Diphosphate + S-Adenosyl-L-methionine <=> ATP + L-Methionine + H2O (R00177, EC 2.5.1.6). Catalysed by S-adenosylmethionine synthetase: MAT3 (110746235), SAM-2 (110755778), 110763881, 110770571.
Step 2: S-Adenosyl-L-methionine => S-Adenosylmethioninamine. S-Adenosyl-L-methionine + H+ <=> S-Adenosylmethioninamine + CO2 (R00178, EC 4.1.1.50). Catalysed by S-adenosylmethionine decarboxylase: BUD2 (110750433), 110757769, 110759819.
Step 3: S-Adenosylmethioninamine => 5'-Methylthioadenosine. S-Adenosylmethioninamine + Putrescine <=> 5'-Methylthioadenosine + Spermidine (R01920, EC 2.5.1.16). Catalysed by spermidine synthase: 110753233, 110766942, SPDS3 (110767151).
Step 4: 5'-Methylthioadenosine => 5-Methylthio-D-ribose. 5'-Methylthioadenosine + H2O <=> Adenine + 5-Methylthio-D-ribose (R01401, EC 3.2.2.16). Catalysed by 5'-methylthioadenosine nucleosidase: 110757212, 110757213, 110757220.
Step 5: 5-Methylthio-D-ribose => S-Methyl-5-thio-D-ribose 1-phosphate. ATP + 5-Methylthio-D-ribose <=> ADP + S-Methyl-5-thio-D-ribose 1-phosphate (R04143, EC 2.7.1.100). Catalysed by 5-methylthioribose kinase: 110758495, 110771280.
Step 6: S-Methyl-5-thio-D-ribose 1-phosphate <=> S-Methyl-5-thio-D-ribulose 1-phosphate (R04420, EC 5.3.1.23). Catalysed by methylthioribose-1-phosphate isomerase: 110749197.
Step 7: S-Methyl-5-thio-D-ribulose 1-phosphate => 2,3-Diketo-5-methylthiopentyl-1-phosphate. S-Methyl-5-thio-D-ribulose 1-phosphate <=> 2,3-Diketo-5-methylthiopentyl-1-phosphate + H2O (R07392, EC 4.2.1.109). Catalysed by methylthioribulose 1-phosphate dehydratase / enolase-phosphatase E1: 110773320.
Step 8: 2,3-Diketo-5-methylthiopentyl-1-phosphate => 2-Hydroxy-3-keto-5-methylthiopentenyl-1-phosphate. Reaction R07393. No gene is listed for this step.
Step 9: 2-Hydroxy-3-keto-5-methylthiopentenyl-1-phosphate => 1,2-Dihydroxy-5-(methylthio)pent-1-en-3-one. Reaction R07394. No gene is listed for this step.
Alternative to steps 8-9: 2,3-Diketo-5-methylthiopentyl-1-phosphate => 1,2-Dihydroxy-5-(methylthio)pent-1-en-3-one. 2,3-Diketo-5-methylthiopentyl-1-phosphate + H2O <=> 1,2-Dihydroxy-5-(methylthio)pent-1-en-3-one + Orthophosphate (R07395, EC 3.1.3.77). Catalysed by methylthioribulose 1-phosphate dehydratase / enolase-phosphatase E1: 110773320.
Step 10: 1,2-Dihydroxy-5-(methylthio)pent-1-en-3-one => 4-Methylthio-2-oxobutanoic acid. 1,2-Dihydroxy-5-(methylthio)pent-1-en-3-one + Oxygen <=> 4-Methylthio-2-oxobutanoic acid + Formate (R07364, EC 1.13.11.54). Catalysed by 1,2-dihydroxy-3-keto-5-methylthiopentene dioxygenase: ARD4 (110768657), 110768660.
Step 11: 4-Methylthio-2-oxobutanoic acid => L-Methionine. 4-Methylthio-2-oxobutanoic acid + L-Glutamate <=> L-Methionine + 2-Oxoglutarate (R07396, EC 2.6.1.5). Catalysed by tyrosine aminotransferase: TAT7 (110774455). Alternatively: L-Glutamine + 4-Methylthio-2-oxobutanoic acid <=> 2-Oxoglutaramate + L-Methionine (R12507, EC 2.6.1.117). Catalysed by L-glutamine---4-(methylsulfanyl)-2-oxobutanoate aminotransferase: 110753440.

Methionine biosynthesis, aspartate => homoserine => methionine (module M00017, complete in this genome):
Step 1: L-Aspartate => 4-Phospho-L-aspartate. ATP + L-Aspartate <=> ADP + 4-Phospho-L-aspartate (R00480, EC 2.7.2.4). Catalysed by aspartate kinase: CARAB-AK-LYS (110764422), AK-LYS1 (110764886); bifunctional aspartokinase / homoserine dehydrogenase 1: 110757375, 110768145.
Step 2: 4-Phospho-L-aspartate => L-Aspartate 4-semialdehyde. L-Aspartate 4-semialdehyde + Orthophosphate + NADP+ <=> 4-Phospho-L-aspartate + NADPH + H+ (R02291, EC 1.2.1.11). Catalysed by aspartate-semialdehyde dehydrogenase: 110762758.
Step 3: L-Aspartate 4-semialdehyde <=> L-Homoserine. L-Homoserine + NAD+ <=> L-Aspartate 4-semialdehyde + NADH + H+ (R01773, EC 1.1.1.3). Catalysed by bifunctional aspartokinase / homoserine dehydrogenase 1: 110757375, 110768145. Alternatively: L-Homoserine + NADP+ <=> L-Aspartate 4-semialdehyde + NADPH + H+ (R01775, EC 1.1.1.3). Catalysed by bifunctional aspartokinase / homoserine dehydrogenase 1: 110757375, 110768145.
Step 4: L-Homoserine <=> O-Succinyl-L-homoserine. Reaction R01777. No gene is listed for this step.
Step 5: O-Succinyl-L-homoserine => L-Cystathionine. Reaction R03260. No gene is listed for this step.
Step 6: From the product of step 3: L-Homoserine => O-Phospho-L-homoserine. ATP + L-Homoserine <=> ADP + O-Phospho-L-homoserine (R01771, EC 2.7.1.39). Catalysed by homoserine kinase: HSK (110754705).
Step 7: O-Phospho-L-homoserine => L-Cystathionine. O-Phospho-L-homoserine + L-Cysteine <=> L-Cystathionine + Orthophosphate (R13363, EC 2.5.1.160). Catalysed by plant cystathionine gamma-synthase: MTO1 (110755554).
Step 8: L-Cystathionine => L-Homocysteine. L-Cystathionine + H2O <=> L-Homocysteine + Ammonia + Pyruvate (R01286, EC 4.4.1.13). Catalysed by cysteine-S-conjugate beta-lyase: CBL (110770046).
Step 9: L-Homocysteine => L-Methionine. 5-Methyltetrahydropteroyltri-L-glutamate + L-Homocysteine <=> Tetrahydropteroyltri-L-glutamate + L-Methionine (R04405, EC 2.1.1.14). Catalysed by 5-methyltetrahydropteroyltriglutamate--homocysteine methyltransferase: 110766236, 110774410.

Ethylene biosynthesis, methionine => ethylene (module M00368, complete in this genome):
Step 1: L-Methionine => S-Adenosyl-L-methionine. Reaction R00177 (MAT3, SAM-2, 110763881, 110770571), as in step 1 of module M00034.
Step 2: S-Adenosyl-L-methionine => 1-Aminocyclopropane-1-carboxylate. S-Adenosyl-L-methionine <=> 1-Aminocyclopropane-1-carboxylate + 5'-Methylthioadenosine (R00179, EC 4.4.1.14). Catalysed by 1-aminocyclopropane-1-carboxylate synthase: ACS11 (110744374), 110745926, 110751100, 110751120; 1-aminocyclopropane-1-carboxylate synthase 1/2/6: 110751761, ACS6 (110762457).
Step 3: 1-Aminocyclopropane-1-carboxylate => Ethylene. 1-Aminocyclopropane-1-carboxylate + Ascorbate + Oxygen <=> Ethylene + Cyanide ion + Dehydroascorbate + CO2 + 2 H2O (R07214, EC 1.14.17.4). Catalysed by aminocyclopropanecarboxylate oxidase: 110748428, 110750565, 110750990, 110764549, 110771420.

Cysteine biosynthesis, serine => cysteine (module M00021, complete in this genome):
Step 1: L-Serine <=> O-Acetyl-L-serine. L-Serine + Acetyl-CoA <=> O-Acetyl-L-serine + CoA (R00586, EC 2.3.1.30). Catalysed by serine O-acetyltransferase: SERAT1;1 (110751150), 110754719, 110773697, 110773701.
Step 2: O-Acetyl-L-serine + Hydrogen sulfide => L-Cysteine. O-Acetyl-L-serine + Hydrogen sulfide <=> L-Cysteine + Acetate (R00897, EC 2.5.1.47). Catalysed by cysteine synthase: 110755015, 110759733, 110759786, 110760389, OASB (110763757); L-3-cyanoalanine synthase/ cysteine synthase: CYSC1 (110751794).

Methionine degradation (module M00035, partly present):
Step 1: L-Methionine => S-Adenosyl-L-methionine. Reaction R00177 (MAT3, SAM-2, 110763881, 110770571), as in step 1 of module M00034.
Step 2: S-Adenosyl-L-methionine => S-Adenosyl-L-homocysteine. S-Adenosyl-L-methionine + DNA cytosine <=> S-Adenosyl-L-homocysteine + 5-Methylcytosine in DNA (R04858, EC 2.1.1.37). Catalysed by DNA (cytosine-5)-methyltransferase 1: 110748906, CMT3 (110762998), 110773968; DNA (cytosine-5)-methyltransferase 3: 110759203.
Step 3: S-Adenosyl-L-homocysteine => L-Homocysteine. S-Adenosyl-L-homocysteine + H2O <=> Adenosine + L-Homocysteine (R00192, EC 3.13.2.1). Catalysed by adenosylhomocysteinase: 110774508.
Step 4: L-Serine + L-Homocysteine => L-Cystathionine. Reaction R01290. No gene is listed for this step.

Further reactions:
L-Methionine => Methanethiol. L-Methionine + H2O <=> Methanethiol + Ammonia + 2-Oxobutanoate (R00654, EC 4.4.1.11). Catalysed by methionine-gamma-lyase: MGL (110758899).
L-Methionine => 4-Methylthio-2-oxobutanoic acid. L-Methionine + Indolepyruvate <=> 4-Methylthio-2-oxobutanoic acid + L-Tryptophan (R12055, EC 2.6.1.-). Catalysed by aromatic aminotransferase: 110760075.
S-Adenosyl-L-methionine => Nicotianamine + 5'-Methylthioadenosine. 3 S-Adenosyl-L-methionine <=> 3 5'-Methylthioadenosine + Nicotianamine (R00075, EC 2.5.1.43). Catalysed by nicotianamine synthase: 110747490, NAS4 (110762851).
1,2-Dihydroxy-5-(methylthio)pent-1-en-3-one => 3-(Methylthio)propanoate. 1,2-Dihydroxy-5-(methylthio)pent-1-en-3-one + Oxygen <=> 3-(Methylthio)propanoate + Formate + CO (R07363, EC 1.13.11.53). Catalysed by 1,2-dihydroxy-3-keto-5-methylthiopentene dioxygenase: ARD4, 110768660.
L-Homocysteine => L-Methionine. S-Methyl-L-methionine + L-Homocysteine <=> 2 L-Methionine (R11063, EC 2.1.1.10). Catalysed by homocysteine S-methyltransferase: HMT2 (110763468), HMT-1 (110764110), HMT3 (110768664).
2-Oxobutanoate <=> (S)-2-Aminobutanoate. (S)-2-Aminobutanoate + 2-Oxoglutarate <=> 2-Oxobutanoate + L-Glutamate (R10991, EC 2.6.1.42). Catalysed by branched-chain amino acid aminotransferase: ATBCAT-5 (110750139), 110757229, 110757248, 110757249, 110763327, 110763329.
(S)-2-Aminobutanoate => gamma-L-Glutamyl-L-2-aminobutyrate. ATP + L-Glutamate + (S)-2-Aminobutanoate <=> ADP + Orthophosphate + gamma-L-Glutamyl-L-2-aminobutyrate (R10993, EC 6.3.2.2). Catalysed by glutamate---cysteine ligase: 110760917, 110760923.
gamma-L-Glutamyl-L-2-aminobutyrate => Ophthalmate. ATP + gamma-L-Glutamyl-L-2-aminobutyrate + Glycine <=> ADP + Orthophosphate + Ophthalmate (R10994, EC 6.3.2.3). Catalysed by glutathione synthase: GSH2 (110759684).
2-Oxobutanoate <=> (S)-2-Aminobutanoate. L-Alanine + 2-Oxobutanoate <=> Pyruvate + (S)-2-Aminobutanoate (R10992, EC 2.6.1.44). Catalysed by alanine-glyoxylate transaminase / (R)-3-amino-2-methylpropionate-pyruvate transaminase: 110765776, 110768398.
L-Cysteine <=> Pyruvate. L-Cysteine + H2O <=> Hydrogen sulfide + Pyruvate + Ammonia (R00782, EC 4.4.1.13, 4.4.1.28). Catalysed by cysteine-S-conjugate beta-lyase: CBL; L-cysteine desulfhydrase: 110770561, 110770576, 110770583, 110770601, 110770603.
3-Sulfino-L-alanine => 3-Sulfinylpyruvate. 3-Sulfino-L-alanine + 2-Oxoglutarate <=> 3-Sulfinylpyruvate + L-Glutamate (R02619, EC 2.6.1.1). Catalysed by aspartate aminotransferase, chloroplastic: ASP5 (110762622); aspartate aminotransferase, cytoplasmic: ASP3 (110761194), 110761231; aspartate aminotransferase, mitochondrial: 110747383, ASP1 (110764293).
Mercaptopyruvate => 3-Mercaptolactate. 3-Mercaptolactate + NAD+ <=> Mercaptopyruvate + NADH + H+ (R03104, EC 1.1.1.27). Catalysed by L-lactate dehydrogenase: 110762791, 110765122.
Mercaptopyruvate => Pyruvate. Mercaptopyruvate + Thioredoxin <=> Hydrogen sulfide + Pyruvate + Thioredoxin disulfide (R03105, EC 2.8.1.2). Catalysed by thiosulfate/3-mercaptopyruvate sulfurtransferase: MST1 (110759244).
L-Cysteine <=> Mercaptopyruvate. L-Cysteine + 2-Oxoglutarate <=> Mercaptopyruvate + Glutamate (R00896, EC 2.6.1.1). Catalysed by aspartate aminotransferase, chloroplastic: ASP5; aspartate aminotransferase, cytoplasmic: ASP3, 110761231; aspartate aminotransferase, mitochondrial: 110747383, ASP1.
L-Cysteate <=> 3-Sulfopyruvate. L-Cysteate + 2-Oxoglutarate <=> 3-Sulfopyruvate + L-Glutamate (R02433, EC 2.6.1.1). Catalysed by aspartate aminotransferase, chloroplastic: ASP5; aspartate aminotransferase, cytoplasmic: ASP3, 110761231; aspartate aminotransferase, mitochondrial: 110747383, ASP1.
D-Cysteine => Pyruvate. D-Cysteine + H2O <=> Hydrogen sulfide + Ammonia + Pyruvate (R01874, EC 4.4.1.15). Catalysed by D-cysteine desulfhydrase: D-CDES (110746721), 110756252, 110760497.
L-Cystine => Thiocysteine. L-Cystine + H2O <=> Pyruvate + Ammonia + Thiocysteine (R02408, EC 4.4.1.13). Catalysed by cysteine-S-conjugate beta-lyase: CBL.
O-Phospho-L-serine <=> 3-Phosphonooxypyruvate. O-Phospho-L-serine + 2-Oxoglutarate <=> 3-Phosphonooxypyruvate + L-Glutamate (R04173, EC 2.6.1.52). Catalysed by phosphoserine aminotransferase: 110747207, 110754756.
3-Phosphonooxypyruvate <=> 3-Phospho-D-glycerate. 3-Phospho-D-glycerate + NAD+ <=> 3-Phosphonooxypyruvate + NADH + H+ (R01513, EC 1.1.1.95). Catalysed by D-3-phosphoglycerate dehydrogenase / 2-oxoglutarate reductase: 110758492, 110772801.
O-Phospho-L-serine => L-Cysteine. O-Phospho-L-serine + Hydrogen sulfide <=> L-Cysteine + Orthophosphate (R07274, EC 2.5.1.47). Catalysed by cysteine synthase: 110755015, 110759733, 110759786, 110760389, OASB.
O-Acetyl-L-serine => S-Sulfo-L-cysteine. O-Acetyl-L-serine + Thiosulfate <=> S-Sulfo-L-cysteine + Acetate (R03132, EC 2.5.1.144). Catalysed by S-sulfo-L-cysteine synthase (O-acetyl-L-serine-dependent): 110769413.
(2R)-3-Sulfolactate <=> 3-Sulfopyruvate. (2R)-3-Sulfolactate + NAD+ <=> 3-Sulfopyruvate + NADH + H+ (R07136, EC 1.1.1.37). Catalysed by malate dehydrogenase: 110748679, C-NAD-MDH1 (110748944), 110760310; malate dehydrogenase: 110745262, 110755010, 110757231, MDH (110762351), 110771779.

Compounds on the reference map, across all species:
S-Adenosyl-L-methionine; S-Adenosyl-L-homocysteine; Pyruvate; L-Alanine; L-Aspartate; Glutathione; Sulfate; L-Serine; L-Methionine; Sulfite; L-Cysteine; 2-Oxobutanoate; L-Homocysteine; 5'-Methylthioadenosine; 3-Phospho-D-glycerate; L-Homoserine; Hydrogen sulfide; Methanethiol; L-Aspartate 4-semialdehyde; L-Cystine; L-Cysteate; 3-Sulfino-L-alanine; D-Cysteine; Mercaptopyruvate; O-Acetyl-L-serine; O-Phospho-L-serine; O-Acetyl-L-homoserine; O-Phospho-L-homoserine; O-Succinyl-L-homoserine; S-Adenosylmethioninamine; 4-Methylthio-2-oxobutanoic acid; 1-Aminocyclopropane-1-carboxylate; L-Homocystine; Thiocysteine; Dehydroalanine; L-Cystathionine; (S)-2-Aminobutanoate; L-Methionine S-oxide; 4-Phospho-L-aspartate; 5-Methylthio-D-ribose; N-Formylmethionine; 3-Phosphonooxypyruvate; S-Inosyl-L-homocysteine; S-Ribosyl-L-homocysteine; S-Methyl-5-thio-D-ribose 1-phosphate; S-Methyl-5-thio-D-ribulose 1-phosphate; Nicotianamine; Aminoacyl-L-methionine; S-Glutathionyl-L-cysteine; 3-Sulfinylpyruvate; 3-Sulfopyruvate; 3-Mercaptolactate; S-Sulfo-L-cysteine; Ethylene; 3-(Methylthio)propanoate; Sulfur dioxide; 1-Deoxy-D-xylulose 5-phosphate; HSO3-; (S)-3-Sulfolactate; (2R)-3-Sulfolactate; 1,2-Dihydroxy-5-(methylthio)pent-1-en-3-one; 2,3-Diketo-5-methylthiopentyl-1-phosphate; 2-Hydroxy-3-keto-5-methylthiopentenyl-1-phosphate; N-Acyl-L-homoserine lactone; 5'-S-Methyl-5'-thioinosine; gamma-L-Glutamyl-L-2-aminobutyrate; Ophthalmate; S-Methyl-1-thio-D-xylulose 5-phosphate

Modules complete in this genome:
Cysteine biosynthesis, serine => cysteine (M00021)
Ethylene biosynthesis, methionine => ethylene (M00368)
Methionine salvage pathway (M00034)
Methionine biosynthesis, aspartate => homoserine => methionine (M00017)

Related pathways:
Glycolysis / Gluconeogenesis; Alanine, aspartate and glutamate metabolism; Glycine, serine and threonine metabolism; Valine, leucine and isoleucine biosynthesis; Taurine and hypotaurine metabolism; Glutathione metabolism; Pyruvate metabolism; Propanoate metabolism; Pantothenate and CoA biosynthesis; Terpenoid backbone biosynthesis; Sulfur metabolism
